Organism: Salimicrobium jeotgali. Proteins placed by automatic annotation (unreviewed entries).

Sub-pathway: L-valine from pyruvate
Step 1 of 4: acetolactate synthase (EC 2.2.1.6). Genes: MJ3_06383 (K2GMW2), MJ3_06388 (K2H7V2)
  2 pyruvate + H(+) = (2S)-2-acetolactate + CO2 [RHEA:25249]
Step 2 of 4: ketol-acid reductoisomerase (NADP(+)) (EC 1.1.1.86); ketol-acid reductoisomerase [NAD(P)(+)] (EC 1.1.1.383). Genes: ilvC (MJ3_06393, K2FL93)
  (2R)-2,3-dihydroxy-3-methylbutanoate + NADP(+) = (2S)-2-acetolactate + NADPH + H(+) [RHEA:22068]
  (2R,3R)-2,3-dihydroxy-3-methylpentanoate + NADP(+) = (S)-2-ethyl-2-hydroxy-3-oxobutanoate + NADPH + H(+) [RHEA:13493]
Step 3 of 4: dihydroxy-acid dehydratase (EC 4.2.1.9). Genes: ilvD (MJ3_00805, K2HBQ0)
  (2R,3R)-2,3-dihydroxy-3-methylpentanoate = (S)-3-methyl-2-oxopentanoate + H2O [RHEA:27694]
  (2R)-2,3-dihydroxy-3-methylbutanoate = 3-methyl-2-oxobutanoate + H2O [RHEA:24809]
Step 4 of 4: branched-chain-amino-acid transaminase (EC 2.6.1.42). Genes: MJ3_06333 (K2GMV4)
  L-leucine + 2-oxoglutarate = 4-methyl-2-oxopentanoate + L-glutamate [RHEA:18321]
  L-isoleucine + 2-oxoglutarate = (S)-3-methyl-2-oxopentanoate + L-glutamate [RHEA:24801]
  L-valine + 2-oxoglutarate = 3-methyl-2-oxobutanoate + L-glutamate [RHEA:24813]
Step 4 of 4: branched-chain-amino-acid transaminase (EC 2.6.1.42). Genes: ilvE (MJ3_06378, K2G9K4)
  L-valine + 2-oxoglutarate = 3-methyl-2-oxobutanoate + L-glutamate [RHEA:24813]
  L-isoleucine + 2-oxoglutarate = (S)-3-methyl-2-oxopentanoate + L-glutamate [RHEA:24801]
  L-leucine + 2-oxoglutarate = 4-methyl-2-oxopentanoate + L-glutamate [RHEA:18321]

Pathway: L-valine biosynthesis (amino-acid biosynthesis) in Salimicrobium jeotgali.
